Pathway: Protein export - Geomonas subterranea
KEGG pathway gsub03060
Organism: Geomonas subterranea (Prokaryotes > Bacteria > Thermodesulfobacteriota > Geomonas)
Genes are placed on KEGG's reference pathway by orthology. The organism may not use every step.
Class: Genetic Information Processing > Folding, sorting and degradation

The protein export is the active transport of proteins from the cytoplasm to the exterior of the cell, or to the periplasmic compartment in Gram-negative bacteria. The sec dependent pathway is the general protein export system that transports newly synthesized proteins into or across the cell membrane. The translocation channel is formed from a conserved trimeric membrane protein complex, called the Sec61/SecY complex. The twin-arginine translocation (Tat) pathway is another protein transport system that transports folded proteins in bacteria, archaea, and chloroplasts. Many Tat systems comprise three functionally different membrane proteins, TatA, TatB, and TatC, but TatA and TatE seem to have overlapping functions, with TatA having by far the more important role.

## Genes
* secY (KP001_20755): preprotein translocase subunit SecY [K03076]
* secE (KP001_20590): preprotein translocase subunit SecE [K03073]
* secG (KP001_04555): preprotein translocase subunit SecG [K03075]
* secD (KP001_06585): protein translocase subunit SecD [K03072]
* secF (KP001_06580): protein translocase subunit SecF [K03074]
* secF (KP001_04970): protein translocase subunit SecF [K03074]
* yajC (KP001_06590): preprotein translocase subunit YajC [K03210]
* yidC (KP001_16740): membrane protein insertase YidC [K03217]
* secA (KP001_02655): preprotein translocase subunit SecA [K03070; EC 7.4.2.8]
* KP001_16270: protein-export chaperone SecB [K03071]
* ffh (KP001_19790): signal recognition particle protein [K03106; EC 3.6.5.4]
* ffs (KP001_15735): signal recognition particle sRNA small type [K01983]
* ftsY (KP001_20810): signal recognition particle-docking protein FtsY [K03110]
* KP001_01820: twin-arginine translocase TatA/TatE family subunit [K03116]
* tatA (KP001_04930): twin-arginine translocase TatA/TatE family subunit [K03116]
* KP001_10525: twin-arginine translocase TatA/TatE family subunit [K03116]
* KP001_15965: twin-arginine translocase TatA/TatE family subunit [K03116]
* tatB (KP001_19250): Sec-independent protein translocase protein TatB [K03116]
* tatC (KP001_07495): twin-arginine translocase subunit TatC [K03118]
* lepB (KP001_03935): signal peptidase I [K03100; EC 3.4.21.89]
* lspA (KP001_18785): signal peptidase II [K03101; EC 3.4.23.36]
